Peptidoglycan biosynthesis in Gallibacterium salpingitidis

Class: Cell wall biogenesis. Proteins placed by automatic annotation (unreviewed entries).

Member: D-alanine--D-alanine ligase (EC 6.3.2.4). Genes: ddl (QS62_10660, A0A1A7NQQ6)
  2 D-alanine + ATP = D-alanyl-D-alanine + ADP + phosphate + H(+) [RHEA:11224]
Member: UDP-N-acetylmuramate dehydrogenase (EC 1.3.1.98). Genes: murB (QS62_06770, A0A1A7NYQ7)
  UDP-N-acetyl-alpha-D-muramate + NADP(+) = UDP-N-acetyl-3-O-(1-carboxyvinyl)-alpha-D-glucosamine + NADPH + H(+) [RHEA:12248]
Member: glutamate racemase (EC 5.1.1.3). Genes: murI (QS62_07370, A0A1A7NV53)
  L-glutamate = D-glutamate [RHEA:12813]
Member: UDP-N-acetylmuramoyl-L-alanine--D-glutamate ligase (EC 6.3.2.9). Genes: murD (QS62_10680, A0A1A7NNZ8)
  UDP-N-acetyl-alpha-D-muramoyl-L-alanine + D-glutamate + ATP = UDP-N-acetyl-alpha-D-muramoyl-L-alanyl-D-glutamate + ADP + phosphate + H(+) [RHEA:16429]
Member: UDP-N-acetylglucosamine 1-carboxyvinyltransferase (EC 2.5.1.7). Genes: murA (QS62_07215, A0A1A7NTI7)
  phosphoenolpyruvate + UDP-N-acetyl-alpha-D-glucosamine = UDP-N-acetyl-3-O-(1-carboxyvinyl)-alpha-D-glucosamine + phosphate [RHEA:18681]
Member: UDP-N-acetylmuramate--L-alanine ligase (EC 6.3.2.8). Genes: murC (QS62_10665, A0A1A7Q8B6)
  UDP-N-acetyl-alpha-D-muramate + L-alanine + ATP = UDP-N-acetyl-alpha-D-muramoyl-L-alanine + ADP + phosphate + H(+) [RHEA:23372]
Member: UDP-N-acetylmuramoyl-L-alanyl-D-glutamate--2,6-diaminopimelate ligase (EC 6.3.2.13). Genes: murE (QS62_10695, A0A1A7NPB0)
  UDP-N-acetyl-alpha-D-muramoyl-L-alanyl-D-glutamate + meso-2,6-diaminopimelate + ATP = UDP-N-acetyl-alpha-D-muramoyl-L-alanyl-gamma-D-glutamyl-meso-2,6-diaminopimelate + ADP + phosphate + H(+) [RHEA:23676]
Member: peptidoglycan glycosyltransferase (EC 2.4.99.28). Genes: ftsW (QS62_10675, A0A1A7NMJ1), mrcB (QS62_10730, A0A1A7NNW7), QS62_02940 (A0A1A7NYS1), mrdB (QS62_04810, A0A1A7NZ44), mtgA (QS62_01190, A0A1A7Q031)
  [GlcNAc-(1->4)-Mur2Ac(oyl-L-Ala-gamma-D-Glu-L-Lys-D-Ala-D-Ala)](n)-di-trans,octa-cis-undecaprenyl diphosphate + beta-D-GlcNAc-(1->4)-Mur2Ac(oyl-L-Ala-gamma-D-Glu-L-Lys-D-Ala-D-Ala)-di-trans,octa-cis-undecaprenyl diphosphate = [GlcNAc-(1->4)-Mur2Ac(oyl-L-Ala-gamma-D-Glu-L-Lys-D-Ala-D-Ala)](n+1)-di-trans,octa-cis-undecaprenyl diphosphate + di-trans,octa-cis-undecaprenyl diphosphate + H(+) [RHEA:23708]
Member: UDP-N-acetylmuramoyl-tripeptide--D-alanyl-D-alanine ligase (EC 6.3.2.10). Genes: murF (QS62_10690, A0A1A7NP25)
  D-alanyl-D-alanine + UDP-N-acetyl-alpha-D-muramoyl-L-alanyl-gamma-D-glutamyl-meso-2,6-diaminopimelate + ATP = UDP-N-acetyl-alpha-D-muramoyl-L-alanyl-gamma-D-glutamyl-meso-2,6-diaminopimeloyl-D-alanyl-D-alanine + ADP + phosphate + H(+) [RHEA:28374]
Member: phospho-N-acetylmuramoyl-pentapeptide-transferase (EC 2.7.8.13). Genes: mraY (QS62_10685, A0A1A7NQR1)
  UDP-N-acetyl-alpha-D-muramoyl-L-alanyl-gamma-D-glutamyl-meso-2,6-diaminopimeloyl-D-alanyl-D-alanine + di-trans,octa-cis-undecaprenyl phosphate = di-trans,octa-cis-undecaprenyl diphospho-N-acetyl-alpha-D-muramoyl-L-alanyl-D-glutamyl-meso-2,6-diaminopimeloyl-D-alanyl-D-alanine + UMP [RHEA:28386]
Member: undecaprenyldiphospho-muramoylpentapeptide beta-N-acetylglucosaminyltransferase (EC 2.4.1.227). Genes: murG (QS62_10670, A0A1A7NPA5)
  di-trans,octa-cis-undecaprenyl diphospho-N-acetyl-alpha-D-muramoyl-L-alanyl-D-glutamyl-meso-2,6-diaminopimeloyl-D-alanyl-D-alanine + UDP-N-acetyl-alpha-D-glucosamine = di-trans,octa-cis-undecaprenyl diphospho-[N-acetyl-alpha-D-glucosaminyl-(1->4)]-N-acetyl-alpha-D-muramoyl-L-alanyl-D-glutamyl-meso-2,6-diaminopimeloyl-D-alanyl-D-alanine + UDP + H(+) [RHEA:31227]
Other members. Genes: ftsI (QS62_10700, A0A1A7NMJ4), murJ (QS62_06900, A0A1A7NWT5), QS62_04800 (A0A1A7NZQ4), QS62_02680 (A0A1A7P0X5), mrdA (QS62_04815, A0A1A7P163)
